Cell wall biosynthesis in Raoultella ornithinolytica 2 156 04 S1 C1
Subsystem of AGORA2 Raoultella ornithinolytica 2 156 04 S1 C1, a genome-scale metabolic model of Raoultella ornithinolytica 2 156 04 S1 C1, version 2.01. It holds 37 reactions and 23 genes.

1. Ethanolamine ammonia-lyase (ETHAAL), EC 4.3.1.7
   Ethanolamine → Acetaldehyde + Ammonium  (cytosol)
   Genes: AB00_RS21960 or AB00_RS21965

2. glucosamine-1-phosphate N-acetyltransferase (G1PACT), EC 2.3.1.157
   Acetyl-CoA + D-Glucosamine 1-phosphate → N-Acetyl-D-glucosamine 1-phosphate + CoA + H+  (cytosol)
   Genes: AB00_RS02690 and AB00_RS02690

3. glutamine synthetase (uaaAgld) (GLNSP1), EC 6.3.1.2
   ATP + Ammonium + Undecaprenyl-diphospho-N-acetylmuramoyl-(N-acetylglucosamine)-L-alanyl-D-glutamyl-L-lysyl-D-alanyl-D-alanine → ADP + H+ + phosphate + Undecaprenyl-diphospho-N-acetylmuramoyl-(N-acetylglucosamine)-L-alanyl-D-glutaminyl-L-lysyl-D-alanyl-D-alanine  (cytosol)
   Genes: AB00_RS02025

4. Hexadecanoyl(palmitoyl)-glycerol-3-phosphate O-acyltransferase (HDG3PACT)
   Glycerol 3-phosphate + fa6coa,Iso-C16:0 CoA Isohexadecanoyl-CoA ⇌ 1-hexadecanoyl-sn-glycerol 3-phosphate + CoA  (cytosol)
   Genes: AB00_RS01300 or (AB00_RS0126015 and AB00_RS05850)

5. phosphoglucosamine mutase (PGAMT), EC 5.4.2.10
   D-Glucosamine 1-phosphate ⇌ D-Glucosamine 6-phosphate  (cytosol)
   Genes: AB00_RS05350

6. Stearoyl-glycerol-3-phosphate O-acyltransferase (SGAT)
   Glycerol 3-phosphate + Stearoyl-CoA (n-C18:0CoA) → 1-octadecanoyl-sn-glycerol 3-phosphate + CoA  (cytosol)
   Genes: AB00_RS01300 or (AB00_RS05850 and AB00_RS0126015)

7. Tetradecanoyl-CoA(myristoyl)-glycerol-3-phosphate O-acyltransferase (TDG3PACT)
   Glycerol 3-phosphate + Tetradecanoyl-CoA (n-C14:0CoA) ⇌ 1-tetradecanoyl-sn-glycerol 3-phosphate + CoA  (cytosol)
   Genes: AB00_RS01300 or (AB00_RS05850 and AB00_RS0126015)

8. dTDP-4-amino-4,6-dideoxy-D-glucose transaminase (TDPAGTA), EC 2.6.1.59
   dTDP-4-dehydro-6-deoxy-alpha-D-glucose(2-) + L-glutamate → 2-Oxoglutarate + dTDP-4-amino-4,6-dideoxy-D-galactose  (cytosol)
   Genes: AB00_RS02410

9. dTDP-4-amino-4,6-dideoxy-D-glucose acetyltransferase (TDPADGAT), EC 2.3.1.210
   Acetyl-CoA + dTDP-4-amino-4,6-dideoxy-D-galactose → CoA + dTDP-4-acetamido-4,6-dideoxy-D-galactose + H+  (cytosol)
   Genes: AB00_RS02415

10. DTDP-4-Dehydrorhamnose 3, 5-Epimerase (TDPDRE), EC 5.1.3.13
   dTDP-4-dehydro-6-deoxy-alpha-D-glucose(2-) → dTDP-4-dehydro-6-deoxy-L-mannose(2-)  (cytosol)
   Genes: AB00_RS10610

11. myristoyl-lipoteichoic acid synthesis (n=24), linked, N-acetylglucosamine substituted (TECA5S140), EC 2.7.8.-
   Myristoyllipoteichoic acid (n=24), linked, unsubstituted + 24 UDP-N-acetyl-alpha-D-glucosamine(2-) ⇌ 24 H+ + Myristoyllipoteichoic acid (n=24), linked, N-acetyl-D-glucosamine + 24 UDP  (cytosol)
   Genes: AB00_RS02445

12. palmitoyl-lipoteichoic acid synthesis (n=24), linked, N-acetylglucosamine substituted (TECA5S160), EC 2.7.8.-
   Palmitoyllipoteichoic acid (n=24), linked, unsubstituted + 24 UDP-N-acetyl-alpha-D-glucosamine(2-) ⇌ 24 H+ + Palmitoyllipoteichoic acid (n=24), linked, N-acetyl-D-glucosamine + 24 UDP  (cytosol)
   Genes: AB00_RS02445

13. stearoyl-lipoteichoic acid synthesis (n=24), linked, N-acetylglucosamine substituted (TECA5S180), EC 2.7.8.-
   Stearoyllipoteichoic acid (n=24), linked, unsubstituted + 24 UDP-N-acetyl-alpha-D-glucosamine(2-) ⇌ 24 H+ + Stearoyllipoteichoic acid (n=24), linked, N-acetyl-D-glucosamine + 24 UDP  (cytosol)
   Genes: AB00_RS02445

14. anteisopentadecanoyl-lipoteichoic acid synthesis (n=24), linked, N-acetylglucosamine substituted (TECA5SAI15), EC 2.7.8.-
   Anteisopentadecanoyllipoteichoic acid (n=24), linked, unsubstituted + 24 UDP-N-acetyl-alpha-D-glucosamine(2-) ⇌ Anteisopentadecanoyllipoteichoic acid (n=24), linked, N-acetyl-D-glucosamine + 24 H+ + 24 UDP  (cytosol)
   Genes: AB00_RS02445

15. anteisoheptadecanoyl-lipoteichoic acid synthesis (n=24), linked, N-acetylglucosamine substituted (TECA5SAI17), EC 2.7.8.-
   Anteisoheptadecanoyllipoteichoic acid (n=24), linked, unsubstituted + 24 UDP-N-acetyl-alpha-D-glucosamine(2-) ⇌ Anteisoheptadecanoyllipoteichoic acid (n=24), linked, N-acetyl-D-glucosamine + 24 H+ + 24 UDP  (cytosol)
   Genes: AB00_RS02445

16. isotetradecanoyl-lipoteichoic acid synthesis (n=24), linked, N-acetylglucosamine substituted (TECA5SI14), EC 2.7.8.-
   Isotetradecanoyllipoteichoic acid (n=24), linked, unsubstituted + 24 UDP-N-acetyl-alpha-D-glucosamine(2-) ⇌ 24 H+ + Isotetradecanoyllipoteichoic acid (n=24), linked, N-acetyl-D-glucosamine + 24 UDP  (cytosol)
   Genes: AB00_RS02445

17. isopentadecanoyl-lipoteichoic acid synthesis (n=24), linked, N-acetylglucosamine substituted (TECA5SI15), EC 2.7.8.-
   Isopentadecanoyllipoteichoic acid (n=24), linked, unsubstituted + 24 UDP-N-acetyl-alpha-D-glucosamine(2-) ⇌ 24 H+ + Isopentadecanoyllipoteichoic acid (n=24), linked, N-acetyl-D-glucosamine + 24 UDP  (cytosol)
   Genes: AB00_RS02445

18. isohexadecanoyl-lipoteichoic acid synthesis (n=24), linked, N-acetylglucosamine substituted (TECA5SI16), EC 2.7.8.-
   Isohexadecanoyllipoteichoic acid (n=24), linked, unsubstituted + 24 UDP-N-acetyl-alpha-D-glucosamine(2-) ⇌ 24 H+ + Isohexadecanoyllipoteichoic acid (n=24), linked, N-acetyl-D-glucosamine + 24 UDP  (cytosol)
   Genes: AB00_RS02445

19. isoheptadecanoyl-lipoteichoic acid synthesis (n=24), linked, N-acetylglucosamine substituted (TECA5SI17), EC 2.7.8.-
   Isoheptadecanoyllipoteichoic acid (n=24), linked, unsubstituted + 24 UDP-N-acetyl-alpha-D-glucosamine(2-) ⇌ 24 H+ + Isoheptadecanoyllipoteichoic acid (n=24), linked, N-acetyl-D-glucosamine + 24 UDP  (cytosol)
   Genes: AB00_RS02445

20. Teichoic acid D-alanine substituted export (TECAAE)
   Peptidoglycan polymer (n-1 subunits) + Prenol-45n teichoic acid-alanine substituted ⇌ glycerol teichoic acid (n=45), linked, D-ala substituted + Undecaprenyl phosphate  (cytosol)
   Genes: AB00_RS10625 and unknown gene

21. UDP-N-acetylglucosamine:undecaprenylphosphate N-acetylglucosamine -1-phosphate transferase (ACGAMT), EC 2.7.8.33
   UDP-N-acetyl-alpha-D-glucosamine(2-) + Undecaprenyl phosphate → UMP + Undecaprenyl diphospho N-acetyl-glucosamine  (cytosol)
   Genes: AB00_RS02445

22. phospho-N-acetylmuramoyl-pentapeptide-transferase (gamma-glutamate) (PAPPT2), EC 2.7.8.13
   UDP-N-acetylmuramoyl-L-alanyl-gamma-D-glutamyl-L-lysyl-D-alanyl-D-alanine + Undecaprenyl phosphate → Undecaprenyl-diphospho-N-acetylmuramoyl-L-alanyl-gamma-D-glutamyl-L-lysyl-D-alanyl-D-alanine + UMP  (cytosol)
   Genes: AB00_RS23640

23. UDP-N-acetylglucosamine-N-acetylmuramyl-(pentapeptide)pyrophosphoryl-undecaprenol N-acetylglucosamine transferase (UAGPT2), EC 2.4.1.227
   Undecaprenyl-diphospho-N-acetylmuramoyl-L-alanyl-gamma-D-glutamyl-L-lysyl-D-alanyl-D-alanine + UDP-N-acetyl-alpha-D-glucosamine(2-) → H+ + Undecaprenyl-diphospho-N-acetylmuramoyl-(N-acetylglucosamine)-L-alanyl-gamma-D-glutamyl-L-lysyl-D-alanyl-D-alanine + UDP  (cytosol)
   Genes: AB00_RS23625

24. glutamine synthetase (uaaGgla) (GLNSP2), EC 6.3.1.2
   ATP + Ammonium + Undecaprenyl-diphospho-N-acetylmuramoyl-(N-acetylglucosamine)-L-alanyl-gamma-D-glutamyl-L-lysyl-D-alanyl-D-alanine → ADP + H+ + phosphate + Undecaprenyl-diphospho-N-acetylmuramoyl-(N-acetylglucosamine)-L-alanyl-D-isoglutaminyl-L-lysyl-D-alanyl-D-alanine  (cytosol)
   Genes: AB00_RS02025

25. phospho-N-acetylmuramoyl-pentapeptide-transferase (meso-2,6-diaminopimelate) (PAPPT3), EC 2.7.8.13
   Undecaprenyl phosphate + UDP-N-acetylmuramoyl-L-alanyl-D-glutamyl-meso-2,6-diaminopimeloyl-D-alanyl-D-alanine → Undecaprenyl-diphospho-N-acetylmuramoyl-L-alanyl-D-glutamyl-meso-2,6-diaminopimeloyl-D-alanyl-D-alanine + UMP  (cytosol)
   Genes: AB00_RS23640

26. UDP-N-acetylglucosamine-N-acetylmuramyl-(pentapeptide)pyrophosphoryl-undecaprenol N-acetylglucosamine transferase (UAGPT3), EC 2.4.1.227
   UDP-N-acetyl-alpha-D-glucosamine(2-) + Undecaprenyl-diphospho-N-acetylmuramoyl-L-alanyl-D-glutamyl-meso-2,6-diaminopimeloyl-D-alanyl-D-alanine → H+ + Undecaprenyl-diphospho-N-acetylmuramoyl-(N-acetylglucosamine)-L-ala-D-glu-meso-2,6-diaminopimeloyl-D-ala-D-ala + UDP  (cytosol)
   Genes: AB00_RS23625

27. glutamine synthetase (uaagmda) (GLNSP3), EC 6.3.1.2
   ATP + Ammonium + Undecaprenyl-diphospho-N-acetylmuramoyl-(N-acetylglucosamine)-L-ala-D-glu-meso-2,6-diaminopimeloyl-D-ala-D-ala → ADP + H+ + phosphate + Undecaprenyl-diphospho-N-acetylmuramoyl-(N-acetylglucosamine)-L-alanyl-D-glutaminyl-meso-2,6-diaminopimeloyl-D-alanyl-D-alanine  (cytosol)
   Genes: AB00_RS02025

28. Peptidoglycan subunit synthesis (PEPGLY)
   Peptidoglycan polymer (n-1 subunits) + H+ + Undecaprenyl-diphospho-N-acetylmuramoyl-(N-acetylglucosamine)-L-ala-D-glu-meso-2,6-diaminopimeloyl-D-ala-D-ala → Peptidoglycan polymer (n subunits) + CO2 + Undecaprenyl diphosphate  (cytosol)
   Genes: AB00_RS04460 or AB00_RS23275

29. undecaprenyl-diphosphatase (UDCPDP), EC 3.6.1.27
   H2O + Undecaprenyl diphosphate → H+ + phosphate + Undecaprenyl phosphate  (cytosol)
   Genes: AB00_RS05860

30. Teichoic acid glucose substituted export (TECAGE)
   Peptidoglycan polymer (n-1 subunits) + Prenol-45n teichoic acid-glucose substituted ⇌ glycerol teichoic acid (n=45), linked, glucose substituted + Undecaprenyl phosphate  (cytosol)
   Genes: unknown gene and AB00_RS10625

31. Teichoic acid unsubstituted export (TECAUE)
   Peptidoglycan polymer (n-1 subunits) + Prenol-45n teichoic acid ⇌ glycerol teichoic acid (n=45), linked, unsubstituted + Undecaprenyl phosphate  (cytosol)
   Genes: unknown gene and AB00_RS10625

32. UDP-N-acetylenolpyruvoylglucosamine reductase (UAPGR), EC 1.1.1.158
   H+ + NADPH + UDP-N-acetyl-3-O-(1-carboxyvinyl)-D-glucosamine → NADP+ + UDP-N-acetylmuramate  (cytosol)
   Genes: AB00_RS24830

33. UDP-N-acetylmuramoyl-L-alanine synthetase (UAMAS), EC 6.3.2.8
   L-alanine + ATP + UDP-N-acetylmuramate → ADP + H+ + phosphate + UDP-N-acetylmuramoyl-L-alanine  (cytosol)
   Genes: AB00_RS23620

34. UDP-N-acetylmuramoyl-L-alanyl-D-glutamate synthetase (UAMAGS), EC 6.3.2.9
   ATP + D-Glutamate + UDP-N-acetylmuramoyl-L-alanine → ADP + H+ + phosphate + UDP-N-acetylmuramoyl-L-alanyl-D-glutamate  (cytosol)
   Genes: AB00_RS23635

35. UDP-N-acetylmuramoyl-L-alanyl-D-glutamyl-meso-2,6-diaminopimelate synthetase (UAAGDS), EC 6.3.2.13
   meso-2,6-Diaminoheptanedioate + ATP + UDP-N-acetylmuramoyl-L-alanyl-D-glutamate → ADP + H+ + phosphate + UDP-N-acetylmuramoyl-L-alanyl-D-gamma-glutamyl-meso-2,6-diaminopimelate  (cytosol)
   Genes: AB00_RS23650

36. UDP-N-acetylmuramoyl-L-alanyl-D-glutamyl-meso-2,6-diaminopimeloyl-D-alanyl-D-alanine synthetase (UGMDDS), EC 6.3.2.15
   D-Alanyl-D-alanine + ATP + UDP-N-acetylmuramoyl-L-alanyl-D-gamma-glutamyl-meso-2,6-diaminopimelate → ADP + H+ + phosphate + UDP-N-acetylmuramoyl-L-alanyl-D-glutamyl-meso-2,6-diaminopimeloyl-D-alanyl-D-alanine  (cytosol)

37. Undecaprenyl diphosphate synthase (UDCPDPS), EC 2.5.1.31
   Farnesyl diphosphate + 8 Isopentenyl diphosphate → 8 Diphosphate + Undecaprenyl diphosphate  (cytosol)
   Genes: AB00_RS23150

Genes: AB00_RS02445, AB00_RS21960, AB00_RS21965, AB00_RS02690, AB00_RS02025, AB00_RS01300, AB00_RS0126015, AB00_RS05850, AB00_RS23640, AB00_RS04460, AB00_RS23275, AB00_RS05350, AB00_RS02415, AB00_RS02410, AB00_RS10610, AB00_RS10625, AB00_RS23650, AB00_RS23625, AB00_RS23635, AB00_RS23620, AB00_RS24830, AB00_RS05860, AB00_RS23150